Organism: Asparagus officinalis
Source: MapMan bin assignment (PLAZA 5.0)

Genes assigned to this bin (5):
evm.TU.AsparagusV1_10.479.V1.1, evm.TU.AsparagusV1_04.1671.V1.1, evm.TU.AsparagusV1_07.1695.V1.1, evm.TU.AsparagusV1_08.2027.V1.1, evm.TU.AsparagusV1_02.1110.V1.1

MapMan bin: Lipid metabolism > lipid degradation > phospholipase activities > phospholipase C activities > phospholipase C (nPLC)
Identifier: 5.7.2.3.1
Parent bin: Lipid metabolism > lipid degradation > phospholipase activities > phospholipase C activities
